Mureine biosynthesis in Cysteiniphilum QT6929

Genome GCF_030035755.1 (Gammaproteobacteria); 10 of 11 orthologous groups present.

- MurA, UDP-N-acetylglucosamine enolpyruvyl transferase (COG0766; EC 2.5.1.7): NYP54_RS05390 (WP_283157485.1, 427 aa)
  phosphoenolpyruvate + UDP-N-acetyl-alpha-D-glucosamine = UDP-N-acetyl-3-O-(1-carboxyvinyl)-alpha-D-glucosamine + phosphate
- MurB, UDP-N-acetylmuramate dehydrogenase (COG0812; 1.3.1.98): NYP54_RS05385 (WP_283157484.1, 278 aa)
  UDP-N-acetyl-alpha-D-muramate + NADP(+) = UDP-N-acetyl-3-O-(1-carboxyvinyl)-alpha-D-glucosamine + NADPH + H(+)
- MurC, UDP-N-acetylmuramate-alanine ligase (COG0773; EC 6.3.2.8): NYP54_RS02450 (WP_283157023.1, 460 aa), NYP54_RS07675 (WP_283156018.1, 459 aa)
  UDP-N-acetyl-alpha-D-muramate + L-alanine + ATP = UDP-N-acetyl-alpha-D-muramoyl-L-alanine + ADP + phosphate + H(+)
- MurD, UDP-N-acetylmuramoylalanine-D-glutamate ligase (COG0771; EC 6.3.2.9): NYP54_RS10145 (WP_283156404.1, 514 aa)
  UDP-N-acetyl-alpha-D-muramoyl-L-alanine + D-glutamate + ATP = UDP-N-acetyl-alpha-D-muramoyl-L-alanyl-D-glutamate + ADP + phosphate + H(+)
- MurE, UDP-N-acetylmuramyl tripeptide synthase (COG0769; EC 6.3.2.13): NYP54_RS02105 (WP_283156955.1, 566 aa), NYP54_RS02110 (WP_283156956.1, 937 aa), NYP54_RS10165 (WP_283156407.1, 502 aa)
  UDP-N-acetyl-alpha-D-muramoyl-L-alanyl-D-glutamate + meso-2,6-diaminopimelate + ATP = UDP-N-acetyl-alpha-D-muramoyl-L-alanyl-gamma-D-glutamyl-meso-2,6-diaminopimelate + ADP + phosphate + H(+)
- MurF, UDP-N-acetylmuramyl pentapeptide synthase (COG0770; EC 6.3.2.10): NYP54_RS10170 (WP_283156408.1, 459 aa)
  UDP-N-acetyl-alpha-D-muramoyl-L-alanyl-gamma-D-glutamyl-L-lysine + D-alanyl-D-alanine + ATP = UDP-N-acetyl-alpha-D-muramoyl-L-alanyl-gamma-D-glutamyl-L-lysyl-D-alanyl-D-alanine + ADP + phosphate + H(+)
- Rfe, UDP-N-acetylmuramyl pentapeptide phosphotransferase/UDP-N-acetylglucosamine-1-phosphate transferase (COG0472; EC 2.7.8.13): NYP54_RS10140 (WP_283156403.1, 363 aa)
  UDP-N-acetyl-alpha-D-muramoyl-L-alanyl-gamma-D-glutamyl-L-lysyl-D-alanyl-D-alanine + di-trans,octa-cis-undecaprenyl phosphate = Mur2Ac(oyl-L-Ala-gamma-D-Glu-L-Lys-D-Ala-D-Ala)-di-trans,octa-cis-undecaprenyl diphosphate + UMP
- MurG, UDP-N-acetylglucosamine:LPS N-acetylglucosamine transferase (COG0707; EC 2.4.1.227): NYP54_RS04815 (WP_283157395.1, 367 aa)
  Mur2Ac(oyl-L-Ala-gamma-D-Glu-L-Lys-D-Ala-D-Ala)-di-trans,octa-cis-undecaprenyl diphosphate + UDP-N-acetyl-alpha-D-glucosamine = beta-D-GlcNAc-(1->4)-Mur2Ac(oyl-L-Ala-gamma-D-Glu-L-Lys-D-Ala-D-Ala)-di-trans,octa-cis-undecaprenyl diphosphate + UDP + H(+)
- DdlA, D-alanine-D-alanine ligase (COG1181; EC 6.3.2.4): NYP54_RS02110 (WP_283156956.1, 937 aa), NYP54_RS09400 (WP_283156286.1, 302 aa)
  2 D-alanine + ATP = D-alanyl-D-alanine + ADP + phosphate + H(+)
- Alr, Alanine racemase (COG0787; EC 5.1.1.1): NYP54_RS03310 (WP_283157159.1, 384 aa)
  L-alanine = D-alanine
Not found in this genome: MurI (COG0796)
